Protoporphyrin-IX biosynthesis in Flavobacterium saccharophilum

Class: Porphyrin-containing compound metabolism. Proteins placed by automatic annotation (unreviewed entries).

Sub-pathway: 5-aminolevulinate from L-glutamyl-tRNA(Glu)
Step 1 of 2: glutamyl-tRNA reductase (EC 1.2.1.70). Genes: hemA (SAMN05444366_0385, A0A1M6ZSP8)
  (S)-4-amino-5-oxopentanoate + tRNA(Glu) + NADP(+) = L-glutamyl-tRNA(Glu) + NADPH + H(+) [RHEA:12344]
Step 2 of 2: glutamate-1-semialdehyde 2,1-aminomutase (EC 5.4.3.8). Genes: hemL (SAMN05444366_3930, A0A1M7L3Y8)
  (S)-4-amino-5-oxopentanoate = 5-aminolevulinate [RHEA:14265]

Sub-pathway: coproporphyrinogen-III from 5-aminolevulinate
Step 1 of 4: porphobilinogen synthase (EC 4.2.1.24). Genes: SAMN05444366_0394 (A0A1M6ZTA0)
  2 5-aminolevulinate = porphobilinogen + 2 H2O + H(+) [RHEA:24064]
Step 4 of 4: uroporphyrinogen decarboxylase (EC 4.1.1.37). Genes: hemE (SAMN05444366_0389, A0A1M6ZSR7)
  uroporphyrinogen III + 4 H(+) = coproporphyrinogen III + 4 CO2 [RHEA:19865]

Sub-pathway: protoporphyrinogen-IX from coproporphyrinogen-III (AdoMet route)
Step 1 of 1: coproporphyrinogen dehydrogenase (EC 1.3.98.3). Genes: SAMN05444366_1865 (A0A1M7E6C7)
  coproporphyrinogen III + 2 S-adenosyl-L-methionine = protoporphyrinogen IX + 2 5'-deoxyadenosine + 2 L-methionine + 2 CO2 [RHEA:15425]

Sub-pathway: protoporphyrin-IX from protoporphyrinogen-IX
Step 1 of 1. Genes: SAMN05444366_0382 (A0A1M6ZSE7)
  protoporphyrinogen IX + 3 A = protoporphyrin IX + 3 AH2 [RHEA:62000]
